Lipopolysaccharide Biosynthesis / Recycling in Rhodobacter aestuarii DSM 19945
Subsystem of EMBL GEMs Rhodobacter aestuarii DSM 19945, a genome-scale metabolic model of Rhodobacter aestuarii DSM 19945. It holds 11 reactions and 10 genes.
The model file names no subsystems; reactions are grouped by the subsystem or pathway that their identifiers have in BiGG, VMH, KEGG or MetaCyc, so a group may be only a fragment of its pathway.

1. 3-deoxy -D-manno-octulosonic -acid 8-phosphate synthase, EC 2.5.1.55
   D-Arabinose 5-phosphate + H2O + Phosphoenolpyruvate => 3-Deoxy-D-manno-octulosonate 8-phosphate + Phosphate  (cytosol)
   Genes: WP_076484919.1

2. 3-deoxy-manno-octulosonate-8-phosphatase, EC 3.1.3.45
   H2O + 3-Deoxy-D-manno-octulosonate 8-phosphate => 3-Deoxy-D-manno-2-octulosonate + Phosphate  (cytosol)

3. 3-deoxy-manno-octulosonate cytidylyltransferase, EC 2.7.7.38
   CTP + 3-Deoxy-D-manno-2-octulosonate => CMP-3-deoxy-D-manno-octulosonate + Diphosphate  (cytosol)
   Genes: WP_076486416.1

4. 3-deoxy-D-manno-octulosonic acid transferase, EC 2.4.99.12
   CMP-3-deoxy-D-manno-octulosonate + 2,3,2'3'-Tetrakis(beta-hydroxymyristoyl)-D-glucosaminyl-1,6-beta-D-glucosamine 1,4'-bisphosphate => CMP + H+ + KDO-lipid IV(A)  (cytosol)
   Genes: WP_076486275.1 or WP_076486276.1

5. 3-deoxy-D-manno-octulosonic acid transferase, EC 2.4.99.13
   CMP-3-deoxy-D-manno-octulosonate + KDO-lipid IV(A) => CMP + H+ + KDO(2)-lipid IV(A)  (cytosol)
   Genes: WP_076486275.1 or WP_076486276.1

6. UDP-N-acetylglucosamine acyltransferase, EC 2.3.1.129
   (R)-3-Hydroxytetradecanoyl-[acyl-carrier protein] + UDP-N-acetyl-D-glucosamine <=> Acyl carrier protein + UDP-3-O-(3-hydroxytetradecanoyl)-N-acetylglucosamine  (cytosol)
   Genes: WP_076484608.1 or (WP_013067402.1 and WP_076484608.1)

7. UDP-3-O-acetylglucosamine deacetylase, EC 3.5.1.108
   H2O + UDP-3-O-(3-hydroxytetradecanoyl)-N-acetylglucosamine => Acetate + UDP-3-O-(3-hydroxytetradecanoyl)-D-glucosamine  (cytosol)
   Genes: WP_076483548.1

8. UDP-3-O-(3-hydroxymyristoyl)glucosamine acyltransferase, EC 2.3.1.191
   (R)-3-Hydroxytetradecanoyl-[acyl-carrier protein] + UDP-3-O-(3-hydroxytetradecanoyl)-D-glucosamine => Acyl carrier protein + H+ + UDP-2,3-bis(3-hydroxytetradecanoyl)glucosamine  (cytosol)
   Genes: WP_076483535.1

9. Lipid A disaccaride synthase, EC 2.4.1.182
   2,3-Bis(3-hydroxytetradecanoyl)-beta-D-glucosaminyl 1-phosphate + UDP-2,3-bis(3-hydroxytetradecanoyl)glucosamine => H+ + Lipid A Disaccharide + UDP  (cytosol)
   Genes: WP_076484795.1

10. Tetraacyldisaccharide 4'kinase, EC 2.7.1.130
   ATP + Lipid A Disaccharide => ADP + H+ + 2,3,2'3'-Tetrakis(beta-hydroxymyristoyl)-D-glucosaminyl-1,6-beta-D-glucosamine 1,4'-bisphosphate  (cytosol)
   Genes: WP_076485932.1

11. UDP-sugar hydrolase, EC 3.6.1.54
   H2O + UDP-2,3-bis(3-hydroxytetradecanoyl)glucosamine => 2 H+ + 2,3-Bis(3-hydroxytetradecanoyl)-beta-D-glucosaminyl 1-phosphate + UMP  (cytosol)

Genes: WP_076486416.1, WP_076484919.1, WP_076484795.1, WP_076486275.1, WP_076486276.1, WP_076485932.1, WP_076483535.1, WP_076484608.1, WP_013067402.1, WP_076483548.1